A KEGG organism pathway
Organism: Rickettsia oklahomensis (Prokaryotes > Bacteria > Alphaproteobacteria > Rickettsia)
Derived from the reference map by orthology, which does not show that the pathway is active here.
Only part of this genome's gene assignments is listed here.

Genes
* mnmA (AAGW17_03245): tRNA-uridine 2-sulfurtransferase [K00566; EC 2.8.1.13]

Name of this pathway: Sulfur relay system - Rickettsia oklahomensis
KEGG pathway rof04122
Class: Genetic Information Processing > Folding, sorting and degradation
